UMP biosynthesis via de novo pathway in Fusarium circinatum

Class: Pyrimidine metabolism. Proteins placed by automatic annotation (unreviewed entries).

Sub-pathway: (S)-dihydroorotate from bicarbonate
Step 2 of 3: aspartate carbamoyltransferase (EC 2.1.3.2); carbamoyl-phosphate synthase (glutamine-hydrolyzing) (EC 6.3.5.5); carbamoyl-phosphate synthase (ammonia) (EC 6.3.4.16); glutaminase (EC 3.5.1.2). Genes: FCIRC_5615 (A0A8H5WZD9)
  carbamoyl phosphate + L-aspartate = N-carbamoyl-L-aspartate + phosphate + H(+) [RHEA:20013]
  hydrogencarbonate + L-glutamine + 2 ATP + H2O = carbamoyl phosphate + L-glutamate + 2 ADP + phosphate + 2 H(+) [RHEA:18633]
  hydrogencarbonate + NH4(+) + 2 ATP = carbamoyl phosphate + 2 ADP + phosphate + 2 H(+) [RHEA:18029]
  L-glutamine + H2O = L-glutamate + NH4(+) [RHEA:15889]

Sub-pathway: UMP from orotate
Step 1 of 2: orotate phosphoribosyltransferase (EC 2.4.2.10). Genes: FCIRC_10679 (A0A8H5T8K8)
  orotidine 5'-phosphate + diphosphate = orotate + 5-phospho-alpha-D-ribose 1-diphosphate [RHEA:10380]

Not placed at a step:
Member: dihydroorotate oxidase (fumarate) (EC 1.3.98.1). Genes: FCIRC_5503 (A0A8H5U2U2)
  (S)-dihydroorotate + fumarate = orotate + succinate [RHEA:30059]
Other members. Genes: FCIRC_12387 (A0A8H5STH6), FCIRC_360 (A0A8H5XDE9)
